L-arginine biosynthesis in Actinopolyspora saharensis

Class: Amino-acid biosynthesis. Proteins placed by automatic annotation (unreviewed entries).

Sub-pathway: N(2)-acetyl-L-ornithine from L-glutamate
Step 1 of 4: amino-acid N-acetyltransferase (EC 2.3.1.1); glutamate N-acetyltransferase (EC 2.3.1.35). Genes: argJ (SAMN04489718_1377, A0A1H1A2G0)
  L-glutamate + acetyl-CoA = N-acetyl-L-glutamate + CoA + H(+) [RHEA:24292]
  N(2)-acetyl-L-ornithine + L-glutamate = N-acetyl-L-glutamate + L-ornithine [RHEA:15349]
Step 2 of 4: acetylglutamate kinase (EC 2.7.2.8). Genes: argB (SAMN04489718_1376, A0A1H1A2M7)
  N-acetyl-L-glutamate + ATP = N-acetyl-L-glutamyl 5-phosphate + ADP [RHEA:14629]
Step 3 of 4: N-acetyl-gamma-glutamyl-phosphate reductase (EC 1.2.1.38). Genes: argC (SAMN04489718_1379, A0A1H1A3S6)
  N-acetyl-L-glutamate 5-semialdehyde + phosphate + NADP(+) = N-acetyl-L-glutamyl 5-phosphate + NADPH + H(+) [RHEA:21588]
Step 4 of 4: acetylornithine transaminase (EC 2.6.1.11). Genes: argD (SAMN04489718_1375, A0A1H1A2B0)
  N(2)-acetyl-L-ornithine + 2-oxoglutarate = N-acetyl-L-glutamate 5-semialdehyde + L-glutamate [RHEA:18049]

Sub-pathway: carbamoyl phosphate from bicarbonate
Step 1 of 1: carbamoyl-phosphate synthase (glutamine-hydrolyzing) (EC 6.3.5.5). Genes: carA (SAMN04489718_0253, A0A1H0Y6F8)
  hydrogencarbonate + L-glutamine + 2 ATP + H2O = carbamoyl phosphate + L-glutamate + 2 ADP + phosphate + 2 H(+) [RHEA:18633]
  L-glutamine + H2O = L-glutamate + NH4(+) [RHEA:15889]
Step 1 of 1: carbamoyl-phosphate synthase (glutamine-hydrolyzing) (EC 6.3.5.5); carbamoyl-phosphate synthase (ammonia) (EC 6.3.4.16). Genes: carB (SAMN04489718_0254, A0A1H0Y6Q3)
  hydrogencarbonate + L-glutamine + 2 ATP + H2O = carbamoyl phosphate + L-glutamate + 2 ADP + phosphate + 2 H(+) [RHEA:18633]
  hydrogencarbonate + NH4(+) + 2 ATP = carbamoyl phosphate + 2 ADP + phosphate + 2 H(+) [RHEA:18029]

Sub-pathway: L-arginine from L-ornithine and carbamoyl phosphate
Step 2 of 3: argininosuccinate synthase (EC 6.3.4.5). Genes: argG (SAMN04489718_1372, A0A1H1A2A7)
  L-citrulline + L-aspartate + ATP = 2-(N(omega)-L-arginino)succinate + AMP + diphosphate + H(+) [RHEA:10932]
Step 3 of 3: argininosuccinate lyase (EC 4.3.2.1). Genes: argH (SAMN04489718_1371, A0A1H1A1Y1)
  2-(N(omega)-L-arginino)succinate = fumarate + L-arginine [RHEA:24020]

Not placed at a step:
Other members. Genes: argR (SAMN04489718_1373, A0A1H1A2D3)
